EMBL GEMs Microbispora rosea ATCC 12950: Folate Metabolism
Organism: Microbispora rosea ATCC 12950
15 reactions and 17 genes.
The model file names no subsystems; reactions are grouped by the subsystem or pathway that their identifiers have in BiGG, VMH, KEGG or MetaCyc, so a group may be only a fragment of its pathway.

- 2-Amino-4-hydroxy-6-(erythro-1,2,3-trihydroxypropyl)dihydropteridine triphosphate + 3 H2O → Dihydroneopterin + 2 H+ + 3 Phosphate in the cytosol. Alkaline phosphatase  Dihydroneopterin (EC 3.1.3.1), encoded by ACIBK1_RS14675.
- Glycolaldehyde + H2O + NAD+ → Glycolate + 2 H+ + NADH in the cytosol. Glycolaldehyde dehydrogenase (EC 1.2.1.21), encoded by WP_076438147.1 or WP_076438161.1 or WP_083744384.1.
- ATP + 2 Amino 4 hydroxy 6 hydroxymethyl 7 8 dihydropteridine → AMP + H+ + 2 Amino 4 hydroxy 6 hydroxymethyl 7 8 dihydropteridine diphosphate in the cytosol. 2-amino-4-hydroxy-6-hydroxymethyldihydropteridine diphosphokinase, encoded by folK.
- 4-Aminobenzoate + 2 Amino 4 hydroxy 6 hydroxymethyl 7 8 dihydropteridine diphosphate → Dihydropteroate + Diphosphate in the cytosol. Dihydropteroate synthase (EC 2.5.1.15), encoded by WP_076436717.1 or WP_076439113.1.
- 5-Formyltetrahydrofolate + H+ → H2O + 5,10-Methenyltetrahydrofolate in the cytosol. Aminomethyltransferase (EC 2.1.2.10), encoded by WP_076434879.1 or WP_076435587.1 or WP_076442403.1.
- H2O + 5,10-Methenyltetrahydrofolate ⇌ 10-Formyltetrahydrofolate + H+ in the cytosol. Methenyltetrahydrofolate cyclohydrolase (EC 3.5.4.9), encoded by WP_076432622.1 or WP_076434008.1 or WP_076434009.1.
- 10-Formyltetrahydrofolate + H2O → Formate + H+ + 5,6,7,8-Tetrahydrofolate in the cytosol. Formyltetrahydrofolate deformylase (EC 3.5.1.10), encoded by purU or WP_076435006.1.
- ATP + Formate + 5,6,7,8-Tetrahydrofolate → 10-Formyltetrahydrofolate + ADP + Phosphate in the cytosol. Formate-tetrahydrofolate ligase (EC 6.3.4.3), encoded by WP_076434009.1.
- Glycine + NAD+ + 5,6,7,8-Tetrahydrofolate → CO2 + 5,10-Methylenetetrahydrofolate + NADH + Ammonium in the cytosol. Glycine Cleavage System (EC 2.1.2.10), encoded by gcvH.
- 5,10-Methylenetetrahydrofolate + NADP+ ⇌ 5,10-Methenyltetrahydrofolate + NADPH in the cytosol. Methylenetetrahydrofolate dehydrogenase (NADP) (EC 1.5.1.5), encoded by WP_076432622.1 or WP_076434009.1.
- H2O + 5,10-Methenyltetrahydrofolate → 5-Formyltetrahydrofolate + H+ in the cytosol. Tetrahydrofolate aminomethyltransferase (EC 2.1.2.10), no gene assigned.
- 5,10-Methylenetetrahydrofolate + NAD+ → 5,10-Methenyltetrahydrofolate + NADH in the cytosol. Methylenetetrahydrofolate dehydrogenase  NAD (EC 1.5.1.15), encoded by WP_076432622.1.
- 2 H+ + 5,10-Methylenetetrahydrofolate + NADH → 5-Methyltetrahydrofolate + NAD+ in the cytosol. 5,10-methylenetetrahydrofolate reductase (NADH) (EC 1.5.1.20), encoded by WP_076432064.1.
- H+ + 5,10-Methylenetetrahydrofolate + NADH → 5-Methyltetrahydrofolate + NAD+ in the cytosol. 5,10-methylenetetrahydrofolate reductase (NADH) (EC 1.5.1.20), encoded by WP_076432064.1.
- 2 H+ + 5,10-Methylenetetrahydrofolate + NADPH → 5-Methyltetrahydrofolate + NADP+ in the cytosol. 5 10 methylenetetrahydrofolatereductase  NADPH (EC 1.5.1.20), encoded by WP_076432064.1.